A KEGG organism pathway
Organism: Thermovibrio ammonificans (Prokaryotes > Bacteria > Aquificota > Thermovibrio)
Derived from the reference map by orthology, which does not show that the pathway is active here.

[Reactions]
- 2,4-Diamino-6-nitrotoluene <=> 2,4-Diamino-6-hydroxylaminotoluene (R08034, EC 1.12.99.6, 1.2.7.1, 1.2.7.4). Catalysed by pyruvate ferredoxin oxidoreductase alpha subunit: Theam_1393; pyruvate ferredoxin oxidoreductase beta subunit: Theam_1392; pyruvate ferredoxin oxidoreductase delta subunit: Theam_1394; pyruvate ferredoxin oxidoreductase gamma subunit: Theam_1395; anaerobic carbon-monoxide dehydrogenase iron sulfur subunit: Theam_0999; anaerobic carbon-monoxide dehydrogenase catalytic subunit: Theam_1337; hydrogenase large subunit: Theam_1122; hydrogenase small subunit: Theam_1121.

[Compounds on the reference map, across all species]
4-Cresol; (S)-Methylmalonate semialdehyde; 2,4-Dinitrotoluene; 2,4-Diaminotoluene; Trinitrotoluene; 4-Hydroxylamino-2,6-dinitrotoluene; 2-Hydroxylamino-4,6-dinitrotoluene; 4-Amino-2,6-dinitrotoluene; 2-Amino-4,6-dinitrotoluene; 2,4-Diamino-6-nitrotoluene; 2,6-Diamino-4-nitrotoluene; 2-Amino-4-nitrotoluene; 2,4-Diamino-6-hydroxylaminotoluene; 2,4,6-Triaminotoluene; 2,4,6-Trihydroxytoluene; 2,4-Dihydroxylamino-6-nitrotoluene; 4-Amino-2-hydroxylamino-6-nitrotoluene; 4,4',6,6'-Tetranitro-2,2'-azoxytoluene; 2,4',6,6'-Tetranitro-2',4-azoxytoluene; 2,2',6,6'-Tetranitro-4,4'-azoxytoluene; 2-Amino-5-hydroxyl-4-hydroxylamino-6-nitrotoluene; 4-Acetamido-2-amino-6-nitrotoluene; 4-Methyl-5-nitrocatechol; 2-Hydroxy-5-methylquinone; 2,4,5-Trihydroxytoluene; cis,cis-2,4-Dihydroxy-5-methyl-6-oxo-2,4-hexadienoate; 4-Amino-2-nitrotoluene

This pathway is Nitrotoluene degradation - Thermovibrio ammonificans.
KEGG pathway tam00633
Class: Metabolism > Xenobiotics biodegradation and metabolism

[Related pathways]
- Valine, leucine and isoleucine degradation
